Pathway: Arginine biosynthesis - Cytobacillus pseudoceanisediminis
KEGG pathway cpss00220
Organism: Cytobacillus pseudoceanisediminis (Prokaryotes > Bacteria > Bacilli > Cytobacillus)
Derived from the reference map by orthology, which does not show that the pathway is active here.
Only part of this genome's gene assignments is listed here.
Class: Metabolism > Amino acid metabolism

## Ornithine biosynthesis, glutamate => ornithine (module M00028, partly present)
Step 1: L-Glutamate => N-Acetyl-L-glutamate. Acetyl-CoA + L-Glutamate <=> CoA + N-Acetyl-L-glutamate (R00259, EC 2.3.1.1). Catalysed by glutamate N-acetyltransferase / amino-acid N-acetyltransferase: argJ (M5V91_14050).
Step 2: N-Acetyl-L-glutamate => N-Acetyl-L-glutamate 5-phosphate. ATP + N-Acetyl-L-glutamate <=> ADP + N-Acetyl-L-glutamate 5-phosphate (R02649, EC 2.7.2.8). Catalysed by acetylglutamate kinase: argB (M5V91_14045).
Step 3: N-Acetyl-L-glutamate 5-phosphate => N-Acetyl-L-glutamate 5-semialdehyde. N-Acetyl-L-glutamate 5-semialdehyde + Orthophosphate + NADP+ <=> N-Acetyl-L-glutamate 5-phosphate + NADPH + H+ (R03443, EC 1.2.1.38). Catalysed by N-acetyl-gamma-glutamyl-phosphate reductase: argC (M5V91_14055).
Step 4: N-Acetyl-L-glutamate 5-semialdehyde => N-Acetylornithine. Reaction R02283.
Step 5: N-Acetylornithine <=> L-Ornithine. N-Acetylornithine + L-Glutamate <=> L-Ornithine + N-Acetyl-L-glutamate (R02282, EC 2.3.1.35). Catalysed by glutamate N-acetyltransferase / amino-acid N-acetyltransferase: argJ.

## Urea cycle (module M00029, partly present)
Step 1: Ammonia => Carbamoyl phosphate. Reaction R00149.
Step 2: Carbamoyl phosphate + L-Ornithine => L-Citrulline. Carbamoyl phosphate + L-Ornithine <=> Orthophosphate + L-Citrulline (R01398, EC 2.1.3.3). Catalysed by ornithine carbamoyltransferase: argF (M5V91_14025).
Step 3: L-Citrulline + L-Aspartate => N-(L-Arginino)succinate. Reaction R01954.
Step 4: N-(L-Arginino)succinate => L-Arginine + Fumarate. N-(L-Arginino)succinate <=> Fumarate + L-Arginine (R01086, EC 4.3.2.1). Catalysed by argininosuccinate lyase: argH (M5V91_24000), argH (M5V91_27060).
Step 5: L-Arginine => L-Ornithine + Urea. L-Arginine + H2O <=> L-Ornithine + Urea (R00551, EC 3.5.3.1). Catalysed by arginase: rocF (M5V91_21205).

## Further reactions
  Ammonia => L-Glutamine. ATP + L-Glutamate + Ammonia <=> ADP + Orthophosphate + L-Glutamine (R00253, EC 6.3.1.2). Catalysed by glutamine synthetase: glnA (M5V91_11000).
  L-Arginine <=> L-Citrulline. L-Arginine + H2O <=> L-Citrulline + Ammonia (R00552, EC 3.5.3.6). Catalysed by arginine deiminase: arcA (M5V91_09260).
  L-Glutamine => Ammonia. L-Glutamine + H2O <=> L-Glutamate + Ammonia (R00256, EC 3.5.1.2). Catalysed by phosphoribosylformylglycinamidine synthase subunit PurQ / glutaminase: purQ (M5V91_20360).
